# RNA biosynthesis > transcriptional regulation > transcriptional repression > PPD-KIX repressor complex > component KIX

Organism: Lupinus albus
Source: MapMan bin assignment (PLAZA 5.0)

Genes assigned to this bin (3):
- Lalb_Chr07g0179101
- Lalb_Chr12g0198041
- Lalb_Chr13g0301711

Identifier: 15.5.51.7.2
Parent bin: RNA biosynthesis > transcriptional regulation > transcriptional repression > PPD-KIX repressor complex
